Thiamine diphosphate biosynthesis in Zavarzinia aquatilis

Class: Cofactor biosynthesis. Proteins placed by automatic annotation (unreviewed entries).

Sub-pathway: thiamine phosphate from 4-amino-2-methyl-5-diphosphomethylpyrimidine and 4-methyl-5-(2-phosphoethyl)-thiazole
Step 1 of 1: thiamine phosphate synthase (EC 2.5.1.3). Genes: thiE (DKG74_15040, A0A317E2D1)
  4-methyl-5-(2-phosphooxyethyl)-thiazole + 4-amino-2-methyl-5-(diphosphooxymethyl)pyrimidine + H(+) = thiamine phosphate + diphosphate [RHEA:22328]
  2-[(2R,5Z)-2-carboxy-4-methylthiazol-5(2H)-ylidene]ethyl phosphate + 4-amino-2-methyl-5-(diphosphooxymethyl)pyrimidine + 2 H(+) = thiamine phosphate + CO2 + diphosphate [RHEA:47844]
  2-(2-carboxy-4-methylthiazol-5-yl)ethyl phosphate + 4-amino-2-methyl-5-(diphosphooxymethyl)pyrimidine + 2 H(+) = thiamine phosphate + CO2 + diphosphate [RHEA:47848]

Sub-pathway: thiamine diphosphate from thiamine phosphate
Step 1 of 1: thiamine-phosphate kinase (EC 2.7.4.16). Genes: thiL (DKG74_17805, A0A317DXB9)
  thiamine phosphate + ATP = thiamine diphosphate + ADP [RHEA:15913]

Not placed at a step:
Member: thiazole synthase (EC 2.8.1.10). Genes: thiS (DKG74_02015, A0A317EKQ7)
  [ThiS sulfur-carrier protein]-C-terminal-Gly-aminoethanethioate + 2-iminoacetate + 1-deoxy-D-xylulose 5-phosphate = [ThiS sulfur-carrier protein]-C-terminal Gly-Gly + 2-[(2R,5Z)-2-carboxy-4-methylthiazol-5(2H)-ylidene]ethyl phosphate + 2 H2O + H(+) [RHEA:26297]
Member: aminopyrimidine aminohydrolase (EC 3.5.99.2). Genes: tenA (DKG74_02240, A0A317EFL7)
  4-amino-5-aminomethyl-2-methylpyrimidine + H2O = 4-amino-5-hydroxymethyl-2-methylpyrimidine + NH4(+) [RHEA:31799]
  thiamine + H2O = 5-(2-hydroxyethyl)-4-methylthiazole + 4-amino-5-hydroxymethyl-2-methylpyrimidine + H(+) [RHEA:17509]
Other members. Genes: thiD (DKG74_12100, A0A317E8S5)
